# Protein modification > glycosylation > N-linked glycosylation > complex N-glycan maturation > class-I alpha-mannosidase I

Organism: Aegilops tauschii
Source: MapMan bin assignment (PLAZA 5.0)

Genes assigned to this bin (1):
- AET2Gv20953700

Identifier: 18.1.1.6.3
Parent bin: Protein modification > glycosylation > N-linked glycosylation > complex N-glycan maturation
